# Glyoxylate and dicarboxylate metabolism - Candidatus Desulfofervidus auxilii
KEGG pathway daw00630
Organism: Candidatus Desulfofervidus auxilii (Prokaryotes > Bacteria > Thermodesulfobacteriota > Desulfofervidus)
Derived from the reference map by orthology, which does not show that the pathway is active here.
Only part of this genome's gene assignments is listed here.
Class: Metabolism > Carbohydrate metabolism

## Reactions
- Glycine => Ammonia. Glycine + Tetrahydrofolate + NAD+ <=> 5,10-Methylenetetrahydrofolate + Ammonia + CO2 + NADH + H+ (R01221, EC 1.4.1.27). Catalysed by dihydrolipoyl dehydrogenase: HS1_000325; glycine cleavage system H protein: HS1_000243.
- (S)-Malate <=> Oxaloacetate. (S)-Malate + NAD+ <=> Oxaloacetate + NADH + H+ (R00342, EC 1.1.1.37). Catalysed by malate dehydrogenase: HS1_001269.
- Acetate => Acetyl-CoA. ATP + Acetate + CoA <=> AMP + Diphosphate + Acetyl-CoA (R00235, EC 6.2.1.1). Catalysed by acetyl-CoA synthetase: HS1_001693.
